Phenylacetate degradation in Desulfocicer vacuolatum DSM 3385

Class: Aromatic compound metabolism. Proteins placed by automatic annotation (unreviewed entries).

Member: phenylacetate--CoA ligase (EC 6.2.1.30). Genes: SAMN02746065_11558 (A0A1W2D4K1)
  2-phenylacetate + ATP + CoA = phenylacetyl-CoA + AMP + diphosphate [RHEA:20956]
